3-phosphoinositide biosynthesis

Organism: Rosa multiflora
Source: RmultifloraCyc enzyme list, placed on PMN pathways by enzyme name (computationally predicted pathway/genome database)

Identifier: PWY-6352
Synonyms: phosphatidylinositol-3,4-bisphosphate biosynthesis; phosphatidylinositol 3-phosphate biosynthesis; phosphatidylinositol-3,4,5-triphosphate biosynthesis
Pathway class: Phospholipid Biosynthesis
Linked pathways: myo-inositol -> myo-inositol biosynthesis
Evidence in the reference record: computational

Summary (from the reference record of this pathway):
Phosphoinositides play a key role in signal transduction in the eukaryotic cell, transmitting signals from the cell surface to modulate intracellular processes. One well known phosphoinositide pathway produces the secondary messengers D-myo-inositol (1,4,5)-trisphosphate and diacylglycerol and is described in D-myo-inositol (1,4,5)-trisphosphate biosynthesis.

The 3-phosphoinositide pathway described here is another one of the major pathways of intracellular signal transduction. At the center of this pathway are the phosphatidylinositol 3-kinases (PI 3-kinases), enzymes that produce the monophosphate phosphatidylinositol 3-phosphate, the bisphosphate phosphatidylinositol 3,4-bisphosphate and the trisphosphate phosphatidylinositol 3,4,5-trisphosphate, all important compounds in signaling cascades that influences a wide variety of cellular functions.

The 3-phosphoinositide pathway has been implicated in growth factor-dependent mitogenesis, membrane ruffling and glucose uptake, cell proliferation, oncogenic transformation, cell survival, cell migration, and intracellular protein trafficking. [PMID 8086005]. Some of the products of the PI 3-kinases, namely phosphatidylinositol 3,4-bisphosphate and the trisphosphate phosphatidylinositol 3,4,5-trisphosphate, are almost absent in quiescent cells but are produced rapidly upon stimulation by a variety of factors, suggesting a likely function as second messengers. In addition, these compounds do not seem to be substrates for phospholipases C [PMID 2553693], and it has been proposed that they may act via the activation of certain protein kinases such as Akt/RAC/PKB and certain protein kinase C isoforms [PMID 8181054, 7798235].

The enzymes responsible for the generation of 3' phosphoinositides, phosphatidylinositol 3-kinases, have been assigned to three classes based on structural similarity, substrate specificity, and probable mechanism of activation [PMID 9247130].

Class I is composed of heterodimeric enzymes, each containing one catalytic subunit, encoded by PIK3CA, PIK3CB, PIK3CG or PIK3CD, and one regulatory subunit, encoded by PIK3R1, PIK3R2, PIK3R3, PIK3R5 or PIK3R6. Even though all class I enzymes can phosphorylate in vitro phosphatidylinositol, a 1-phosphatidyl-1D-myo-inositol 4-phosphate and a 1-phosphatidyl-1D-myo-inositol 4,5-bisphosphate, only the later is beleived to be the in vivo substrate (EC 2.7.1.153).

Class II enzymes are monomeric proteins that are distinguished by a carboxy-terminal C2 (CalB) Ca2+-binding domain [PMID 9632630], and are encoded by PIK3C2A, PIK3C2B and PIK3C2G. They accept several types of substrates, and are the only mammalian enzyme thought to catalyze EC 2.7.1.154.

Class III enzymes are heterodimeric, composed of a catalytic subunit (PIK3C3) and a regulatory subunit (PIK3R4). These enzymes, which are homologs of the yeast Vps34p protein, can only phosphorylate an L-1-phosphatidyl-inositol (EC 2.7.1.137).

Reactions in order:
1. a CDP-diacylglycerol + myo-inositol => a 1-phosphatidyl-1D-myo-inositol + CMP + H+ (EC 2.7.8.11; 2.7.8.11-RXN)
   enzyme: phosphatidylinositol synthase, encoded by RMU_SC0000144.1_G000011, RMU_SC0007814.1_G000005, RMU_SC0010368.1_G000002
2. a 1-phosphatidyl-1D-myo-inositol + ATP => a 1-phosphatidyl-1D-myo-inositol 3-phosphate + ADP + H+ (EC 2.7.1.137; 1-PHOSPHATIDYLINOSITOL-3-KINASE-RXN)
   enzyme: phosphatidylinositol 3-kinase, encoded by RMU_SC0033917.1_G000001, RMU_SC0034883.1_G000001, RMU_SC0039932.1_G000002, RMU_CO8233329.1_G000001, RMU_SSC0000101.1_G000001
3. a 1-phosphatidyl-1D-myo-inositol 3-phosphate + ATP => 1-phosphatidyl-1D-myo-inositol 3,5-bisphosphate + ADP + H+ (EC 2.7.1.150; 2.7.1.150-RXN)
   enzyme: phosphatidylinositol-3-phosphate 5-kinase, encoded by RMU_SC0000308.1_G000046, RMU_SC0005612.1_G000001, RMU_SC0005996.1_G000006, RMU_SC0006317.1_G000017, RMU_SC0027558.1_G000002, RMU_SC0003080.1_G000001, RMU_CO8449107.1_G000001
   follows step 4
4. 1-phosphatidyl-1D-myo-inositol 3,5-bisphosphate + H2O => a 1-phosphatidyl-1D-myo-inositol 3-phosphate + phosphate (EC 3.1.3; RXN-10938)
   enzyme: PI(3,5)P25'phosphatase, encoded by RMU_SC0005840.1_G000015, RMU_SC0001880.1_G000033, RMU_SC0036715.1_G000001, RMU_SC0002497.1_G000002, RMU_SC0008647.1_G000009, RMU_CO8133886.1_G000001, RMU_CO8390369.1_G000001, RMU_CO8447827.1_G000001
5. a 1-phosphatidyl-1D-myo-inositol + ATP => a 1-phosphatidyl-1D-myo-inositol 4-phosphate + ADP + H+ (EC 2.7.1.67; 1-PHOSPHATIDYLINOSITOL-KINASE-RXN)
   enzyme: phosphatidylinositol 4-kinase, encoded by RMU_CO8487515.1_G000001, RMU_SC0000198.1_G000015, RMU_SC0005300.1_G000009, RMU_SC0000319.1_G000011, RMU_SC0006267.1_G000003, RMU_SC0001637.1_G000011, RMU_SC0001733.1_G000008, RMU_SC0034746.1_G000002, RMU_SC0037170.1_G000002, RMU_SC0002343.1_G000077, RMU_SC0002556.1_G000019, RMU_SC0008750.1_G000005, RMU_SC0003610.1_G000041, RMU_SC0004339.1_G000020, RMU_CO8342205.1_G000001, RMU_SSC0000076.1_G000009, RMU_SSC0000261.1_G000026, RMU_CO8403341.1_G000001, RMU_SC0013097.1_G000002, RMU_CO8470243.1_G000001
   follows step 1
6. a 1-phosphatidyl-1D-myo-inositol 4-phosphate + ATP => a 1-phosphatidyl-1D-myo-inositol 4,5-bisphosphate + ADP + H+ (EC 2.7.1.68; 2.7.1.68-RXN)
   enzyme: phosphatidylinositol 4 phosphate 5 kinase, encoded by RMU_SC0005341.1_G000001, RMU_SC0000390.1_G000004, RMU_SC0019383.1_G000004, RMU_SC0001493.1_G000011, RMU_SC0029501.1_G000001, RMU_SC0038035.1_G000001, RMU_SC0008220.1_G000008, RMU_SC0008769.1_G000006, RMU_CO8148590.1_G000001, RMU_SC0008966.1_G000020, RMU_SC0003361.1_G000002, RMU_CO8221338.1_G000001, RMU_SC0003637.1_G000022, RMU_SC0010267.1_G000001, RMU_SC0004504.1_G000001, RMU_CO8380969.1_G000001, RMU_SC0005065.1_G000042, RMU_SC0005212.1_G000001, RMU_CO8399353.1_G000001, RMU_CO8418401.1_G000001
7. a 1-phosphatidyl-1D-myo-inositol 4,5-bisphosphate + ATP => 1-phosphatidyl-1D-myo-inositol 3,4,5-trisphosphate + ADP + H+ (EC 2.7.1.153; 2.7.1.153-RXN)
   no enzyme is linked to this step in the database
8. a 1-phosphatidyl-1D-myo-inositol 4-phosphate + ATP => a 1-phosphatidyl-1D-myo-inositol 3,4-bisphosphate + ADP + H+ (EC 2.7.1.154; 2.7.1.154-RXN)
   no enzyme is linked to this step in the database
   follows step 5

Genes (63): RMU_SC0000144.1_G000011, RMU_SC0007814.1_G000005, RMU_SC0010368.1_G000002, RMU_SC0033917.1_G000001, RMU_SC0034883.1_G000001, RMU_SC0039932.1_G000002, RMU_CO8233329.1_G000001, RMU_SSC0000101.1_G000001, RMU_SC0000308.1_G000046, RMU_SC0005612.1_G000001, RMU_SC0005996.1_G000006, RMU_SC0006317.1_G000017, RMU_SC0027558.1_G000002, RMU_SC0003080.1_G000001, RMU_CO8449107.1_G000001, RMU_SC0005840.1_G000015, RMU_SC0001880.1_G000033, RMU_SC0036715.1_G000001, RMU_SC0002497.1_G000002, RMU_SC0008647.1_G000009, RMU_CO8133886.1_G000001, RMU_CO8390369.1_G000001, RMU_CO8447827.1_G000001, RMU_CO8487515.1_G000001, RMU_SC0000198.1_G000015, RMU_SC0005300.1_G000009, RMU_SC0000319.1_G000011, RMU_SC0006267.1_G000003, RMU_SC0001637.1_G000011, RMU_SC0001733.1_G000008, RMU_SC0034746.1_G000002, RMU_SC0037170.1_G000002, RMU_SC0002343.1_G000077, RMU_SC0002556.1_G000019, RMU_SC0008750.1_G000005, RMU_SC0003610.1_G000041, RMU_SC0004339.1_G000020, RMU_CO8342205.1_G000001, RMU_SSC0000076.1_G000009, RMU_SSC0000261.1_G000026, RMU_CO8403341.1_G000001, RMU_SC0013097.1_G000002, RMU_CO8470243.1_G000001, RMU_SC0005341.1_G000001, RMU_SC0000390.1_G000004, RMU_SC0019383.1_G000004, RMU_SC0001493.1_G000011, RMU_SC0029501.1_G000001, RMU_SC0038035.1_G000001, RMU_SC0008220.1_G000008, RMU_SC0008769.1_G000006, RMU_CO8148590.1_G000001, RMU_SC0008966.1_G000020, RMU_SC0003361.1_G000002, RMU_CO8221338.1_G000001, RMU_SC0003637.1_G000022, RMU_SC0010267.1_G000001, RMU_SC0004504.1_G000001, RMU_CO8380969.1_G000001, RMU_SC0005065.1_G000042, RMU_SC0005212.1_G000001, RMU_CO8399353.1_G000001, RMU_CO8418401.1_G000001
